Selenocysteinyl-tRNA(Sec) biosynthesis in Corallococcus carmarthensis

Class: Aminoacyl-tRNA biosynthesis. Proteins placed by automatic annotation (unreviewed entries).

Sub-pathway: L-seryl-tRNA(Sec) from L-serine and tRNA(Sec)
Step 1 of 1: serine--tRNA ligase (EC 6.1.1.11). Genes: serS (D7X32_27965, A0A3A8JUS1)
  tRNA(Sec) + L-serine + ATP = L-seryl-tRNA(Sec) + AMP + diphosphate + H(+) [RHEA:42580]
  tRNA(Ser) + L-serine + ATP = L-seryl-tRNA(Ser) + AMP + diphosphate + H(+) [RHEA:12292]

Sub-pathway: selenocysteinyl-tRNA(Sec) from L-seryl-tRNA(Sec) (bacterial route)
Step 1 of 1: L-seryl-tRNA(Sec) selenium transferase (EC 2.9.1.1). Genes: selA (D7X32_19830, A0A3A8K258)
  L-seryl-tRNA(Sec) + selenophosphate + H(+) = L-selenocysteinyl-tRNA(Sec) + phosphate [RHEA:22728]
